D-Amino acid metabolism - Nitrosomonas ureae
KEGG pathway nur00470
Organism: Nitrosomonas ureae (Prokaryotes > Bacteria > Betaproteobacteria > Nitrosomonas)
Derived from the reference map by orthology, which does not show that the pathway is active here.
Class: Metabolism > Metabolism of other amino acids

Reactions:
* D-Ornithine <=> 5-Amino-2-oxopentanoic acid. D-Ornithine + 2-Oxo acid <=> 5-Amino-2-oxopentanoic acid + D-Amino acid (R02459, EC 2.6.1.21). Catalysed by D-alanine transaminase: ATY38_00240.
* D-Arginine <=> 5-Guanidino-2-oxopentanoate. D-Arginine + 2-Oxo acid <=> 5-Guanidino-2-oxopentanoate + D-Amino acid (R02924, EC 2.6.1.21). Catalysed by D-alanine transaminase: ATY38_00240.
* L-Alanine <=> D-Alanine (R00401, EC 5.1.1.1). Catalysed by alanine racemase: ATY38_02095.
* D-Alanine <=> Pyruvate. D-Alanine + 2-Oxoglutarate <=> Pyruvate + D-Glutamate (R01148, EC 2.6.1.21). Catalysed by D-alanine transaminase: ATY38_00240.
* D-Alanine => D-Alanyl-D-alanine. ATP + 2 D-Alanine <=> ADP + Orthophosphate + D-Alanyl-D-alanine (R01150, EC 6.3.2.4). Catalysed by D-alanine-D-alanine ligase: ATY38_04795, ATY38_13985.
* D-Alanine <=> Pyruvate. D-Amino acid + Pyruvate <=> 2-Oxo acid + D-Alanine (R01344, EC 2.6.1.21). Catalysed by D-alanine transaminase: ATY38_00240.
* D-Glutamate => UDP-N-acetylmuramoyl-L-alanyl-D-glutamate. ATP + UDP-N-acetylmuramoyl-L-alanine + D-Glutamate <=> ADP + Orthophosphate + UDP-N-acetylmuramoyl-L-alanyl-D-glutamate (R02783, EC 6.3.2.9). Catalysed by UDP-N-acetylmuramoylalanine--D-glutamate ligase: murD (ATY38_04820).
* D-Phenylalanine <=> Phenylpyruvate. D-Phenylalanine + 2-Oxoglutarate <=> Phenylpyruvate + D-Glutamate (R01582, EC 2.6.1.21). Catalysed by D-alanine transaminase: ATY38_00240.
* LL-2,6-Diaminoheptanedioate <=> meso-2,6-Diaminoheptanedioate (R02735, EC 5.1.1.7). Catalysed by diaminopimelate epimerase: ATY38_09295, ATY38_13975.
* meso-2,6-Diaminoheptanedioate => L-Lysine. meso-2,6-Diaminoheptanedioate <=> L-Lysine + CO2 (R00451, EC 4.1.1.20). Catalysed by diaminopimelate decarboxylase: ATY38_01795, ATY38_00420.
* D-Lysine => 6-Amino-2-oxohexanoate. D-Lysine + 2-Oxo acid <=> 6-Amino-2-oxohexanoate + D-Amino acid (R02851, EC 2.6.1.21). Catalysed by D-alanine transaminase: ATY38_00240.
